Organism: Lotus japonicus
Source: MapMan bin assignment (MapMan store resource 543)

Genes assigned to this bin (2):
- lotjagi4g1v0330200
- lotjagi6g1v0258200

MapMan bin: Protein homeostasis > ubiquitin-proteasome system > N-degron pathways > Ac/N-degron pathway > Doa10 E3 ubiquitin ligase complex > E2 ubiquitin-conjugating component Ubc32
Identifier: 19.2.1.1.1.2
Parent bin: Protein homeostasis > ubiquitin-proteasome system > N-degron pathways > Ac/N-degron pathway > Doa10 E3 ubiquitin ligase complex
